CTP biosynthesis via salvage pathway in Carnobacterium maltaromaticum LMA28

Class: Pyrimidine metabolism. Proteins placed by automatic annotation (unreviewed entries).

Sub-pathway: CTP from cytidine
Step 1 of 3: uridine/cytidine kinase (EC 2.7.1.48). Genes: udk (BN424_1341, K8EG11)
  cytidine + ATP = CMP + ADP + H(+) [RHEA:24674]
  uridine + ATP = UMP + ADP + H(+) [RHEA:16825]
